Organism: Flavobacterium caeni. Proteins placed by automatic annotation (unreviewed entries).

Sub-pathway: L-isoleucine from 2-oxobutanoate
Step 4 of 4: branched-chain-amino-acid transaminase (EC 2.6.1.42). Genes: SAMN02927903_00505 (A0A1G5CDA1), SAMN02927903_02532 (A0A1G5J4E0)
  L-valine + 2-oxoglutarate = 3-methyl-2-oxobutanoate + L-glutamate [RHEA:24813]
  L-leucine + 2-oxoglutarate = 4-methyl-2-oxopentanoate + L-glutamate [RHEA:18321]
  L-isoleucine + 2-oxoglutarate = (S)-3-methyl-2-oxopentanoate + L-glutamate [RHEA:24801]

Pathway: L-isoleucine biosynthesis (amino-acid biosynthesis) in Flavobacterium caeni.
